alkane biosynthesis II in Corynebacterium pseudopelargi
Subsystem of Corynebacterium-Pseudopelargi (paromita98/RECONSTRUCTION-OF-GENOME-SCALE-METABOLIC-MODEL), a genome-scale metabolic model of Corynebacterium pseudopelargi. It holds 33 reactions and 1 gene.

1. Butanoate:CoA ligase (AMP-forming) (rxn00873_c0), EC 6.2.1.3
   ATP + CoA + Butyrate → PPi + H+ + AMP + Butyryl-CoA  (cytosol)
   Genes: NZ_CP033898_1_2130584_2132251

2. Palmitate:CoA ligase (AMP-forming) (rxn00947_c0), EC 6.2.1.3
   ATP + CoA + Palmitate → PPi + H+ + AMP + Palmitoyl-CoA  (cytosol)
   Genes: NZ_CP033898_1_2130584_2132251

3. FACOAL140(ISO) (rxn05247_c0), EC 6.2.1.3
   ATP + CoA + fa1 → PPi + AMP + fa1coa  (cytosol)
   Genes: NZ_CP033898_1_2130584_2132251

4. FACOAL150(anteiso) (rxn05248_c0), EC 6.2.1.3
   ATP + CoA + fa4 → PPi + AMP + fa4coa  (cytosol)
   Genes: NZ_CP033898_1_2130584_2132251

5. FACOAL150(ISO) (rxn05249_c0), EC 6.2.1.3
   ATP + CoA + fa3 → PPi + AMP + fa3coa  (cytosol)
   Genes: NZ_CP033898_1_2130584_2132251

6. FACOAL160(ISO) (rxn05250_c0), EC 6.2.1.3
   ATP + CoA + fa6 → PPi + AMP + fa6coa  (cytosol)
   Genes: NZ_CP033898_1_2130584_2132251

7. FACOAL170(anteiso) (rxn05251_c0), EC 6.2.1.3
   ATP + CoA + fa12 → PPi + AMP + fa12coa  (cytosol)
   Genes: NZ_CP033898_1_2130584_2132251

8. FACOAL170(ISO) (rxn05252_c0), EC 6.2.1.3
   ATP + CoA + fa11 → PPi + AMP + fa11coa  (cytosol)
   Genes: NZ_CP033898_1_2130584_2132251

9. acyl-coenzyme A ligase (rxn05736_c0), EC 6.2.1.3
   ATP + CoA + Myristic acid → PPi + H+ + AMP + Myristoyl-CoA  (cytosol)
   Genes: NZ_CP033898_1_2130584_2132251

10. fatty-acid-CoA ligase (decanoate transport via vectoral Co-A coupling) (rxn08448_c0), EC 6.2.1.3
   ATP [cytosol] + CoA [cytosol] + H+ [extracellular space] + Decanoate [extracellular space] → PPi [cytosol] + 2 H+ [cytosol] + AMP [cytosol] + Decanoyl-CoA [cytosol]
   Genes: NZ_CP033898_1_2130584_2132251

11. fatty-acid-CoA ligase (dodecanoate transport via vectoral Co-A coupling) (rxn08449_c0), EC 6.2.1.3
   ATP [cytosol] + CoA [cytosol] + H+ [extracellular space] + ddca [extracellular space] → PPi [cytosol] + 2 H+ [cytosol] + AMP [cytosol] + Lauroyl-CoA [cytosol]
   Genes: NZ_CP033898_1_2130584_2132251

12. fatty-acid-CoA ligase (tetradecanoate transport via vectoral Co-A coupling) (rxn08450_c0), EC 6.2.1.3
   ATP [cytosol] + CoA [cytosol] + H+ [extracellular space] + Myristic acid [extracellular space] → PPi [cytosol] + 2 H+ [cytosol] + AMP [cytosol] + Myristoyl-CoA [cytosol]
   Genes: NZ_CP033898_1_2130584_2132251

13. fatty-acid-CoA ligase (tetradecenoate transport via vectoral Co-A coupling) (rxn08451_c0), EC 6.2.1.3
   ATP [cytosol] + CoA [cytosol] + H+ [extracellular space] + tetradecenoate [extracellular space] → PPi [cytosol] + H+ [cytosol] + AMP [cytosol] + Tetradecenoyl-CoA [cytosol]
   Genes: NZ_CP033898_1_2130584_2132251

14. fatty-acid-CoA ligase (hexadecanoate transport via vectoral Co-A coupling) (rxn08452_c0), EC 6.2.1.3
   ATP [cytosol] + CoA [cytosol] + H+ [extracellular space] + Palmitate [extracellular space] → PPi [cytosol] + 2 H+ [cytosol] + AMP [cytosol] + Palmitoyl-CoA [cytosol]
   Genes: NZ_CP033898_1_2130584_2132251

15. fatty-acid-CoA ligase (hexadecenoate transport via vectoral Co-A coupling) (rxn08453_c0), EC 6.2.1.3
   ATP [cytosol] + CoA [cytosol] + H+ [extracellular space] + hexadecenoate [extracellular space] → PPi [cytosol] + H+ [cytosol] + AMP [cytosol] + Hexadecenoyl-CoA [cytosol]
   Genes: NZ_CP033898_1_2130584_2132251

16. fatty-acid-CoA ligase (octadecanoate transport via vectoral Co-A coupling) (rxn08454_c0), EC 6.2.1.3
   ATP [cytosol] + CoA [cytosol] + H+ [extracellular space] + ocdca [extracellular space] → PPi [cytosol] + 2 H+ [cytosol] + AMP [cytosol] + strcoa [cytosol]
   Genes: NZ_CP033898_1_2130584_2132251

17. fatty-acid-CoA ligase (octadecenoate transport via vectoral Co-A coupling) (rxn08455_c0), EC 6.2.1.3
   ATP [cytosol] + CoA [cytosol] + H+ [extracellular space] + octadecenoate [extracellular space] → PPi [cytosol] + H+ [cytosol] + AMP [cytosol] + Octadecenoyl-CoA [cytosol]
   Genes: NZ_CP033898_1_2130584_2132251

18. fatty-acid-CoA ligase (hexanoate transport via vectoral Co-A coupling) (rxn08456_c0), EC 6.2.1.3
   ATP [cytosol] + CoA [cytosol] + H+ [extracellular space] + Hexanoate [extracellular space] → PPi [cytosol] + 2 H+ [cytosol] + AMP [cytosol] + Hexanoyl-CoA [cytosol]
   Genes: NZ_CP033898_1_2130584_2132251

19. fatty-acid-CoA ligase (octanoate transport via vectoral Co-A coupling) (rxn08457_c0), EC 6.2.1.3
   ATP [cytosol] + CoA [cytosol] + H+ [extracellular space] + octanoate [extracellular space] → PPi [cytosol] + 2 H+ [cytosol] + AMP [cytosol] + Octanoyl-CoA [cytosol]
   Genes: NZ_CP033898_1_2130584_2132251

20. octanoyl-CoA ligase (rxn09444_c0), EC 6.2.1.3
   ATP + CoA + octanoate → PPi + H+ + AMP + Octanoyl-CoA  (cytosol)
   Genes: NZ_CP033898_1_2130584_2132251

21. fatty-acid--CoA ligase (octadecynoate) (rxn09447_c0), EC 6.2.1.3
   ATP + CoA + octadecynoate → PPi + AMP + Octadecynoyl-CoA  (cytosol)
   Genes: NZ_CP033898_1_2130584_2132251

22. acyl-coenzyme A ligase (rxn09449_c0), EC 6.2.1.3
   ATP + CoA + ocdca → PPi + H+ + AMP + strcoa  (cytosol)
   Genes: NZ_CP033898_1_2130584_2132251

23. acyl-coenzyme A ligase (rxn09452_c0), EC 6.2.1.3
   ATP + CoA + ddca → PPi + H+ + AMP + Lauroyl-CoA  (cytosol)
   Genes: NZ_CP033898_1_2130584_2132251

24. fatty-acid--CoA ligase (decanoate), peroxisomal (rxn09453_c0), EC 6.2.1.3
   ATP + CoA + Decanoate → PPi + H+ + AMP + Decanoyl-CoA  (cytosol)
   Genes: NZ_CP033898_1_2130584_2132251

25. fatty-acid--CoA ligase (Iso-C16:1) (rxn10019_c0), EC 6.2.1.3
   ATP + CoA + Fatty acid (Iso-C16:1) ⇌ PPi + H+ + AMP + Iso-C16:1 CoA  (cytosol)
   Genes: NZ_CP033898_1_2130584_2132251

26. fatty-acid--CoA ligase (anteiso-C17:1) (rxn10020_c0), EC 6.2.1.3
   ATP + CoA + Fatty acid (Anteiso-C17:1) ⇌ PPi + H+ + AMP + Anteiso-C17:1 CoA  (cytosol)
   Genes: NZ_CP033898_1_2130584_2132251

27. fatty-acid--CoA ligase (Iso-C17:1) (rxn10021_c0), EC 6.2.1.3
   ATP + CoA + Fatty acid (Iso-C17:1) ⇌ PPi + H+ + AMP + Iso-C17:1 CoA  (cytosol)
   Genes: NZ_CP033898_1_2130584_2132251

28. fatty-acid--CoA ligase (Iso-C14:0) (rxn10404_c0), EC 6.2.1.3
   ATP + CoA + fa1 → PPi + AMP + Iso-C14:0 CoA  (cytosol)
   Genes: NZ_CP033898_1_2130584_2132251

29. fatty-acid--CoA ligase (anteiso-C15:0) (rxn10405_c0), EC 6.2.1.3
   ATP + CoA + fa4 → PPi + AMP + Anteiso-C15:0 CoA  (cytosol)
   Genes: NZ_CP033898_1_2130584_2132251

30. fatty-acid--CoA ligase (Iso-C15:0) (rxn10406_c0), EC 6.2.1.3
   ATP + CoA + fa3 → PPi + AMP + Iso-C15:0 CoA  (cytosol)
   Genes: NZ_CP033898_1_2130584_2132251

31. fatty-acid--CoA ligase (Iso-C16:0) (rxn10407_c0), EC 6.2.1.3
   ATP + CoA + fa6 → PPi + AMP + Iso-C16:0 CoA  (cytosol)
   Genes: NZ_CP033898_1_2130584_2132251

32. fatty-acid--CoA ligase (Iso-C17:0) (rxn10409_c0), EC 6.2.1.3
   ATP + CoA + fa11 → PPi + AMP + Iso-C17:0 CoA  (cytosol)
   Genes: NZ_CP033898_1_2130584_2132251

33. acyl coa transferase (c18:1(c9)) (rxn12282_c0), EC 6.2.1.3
   ATP + CoA + Oleate → PPi + H+ + AMP + cis-octadec-9-enoyl-coa  (cytosol)
   Genes: NZ_CP033898_1_2130584_2132251